Pathway: Biosynthesis of vancomycin group antibiotics - Streptomyces luteireticuli
KEGG pathway slua01055
Organism: Streptomyces luteireticuli (Prokaryotes > Bacteria > Actinomycetota > Streptomyces)
Derived from the reference map by orthology, which does not show that the pathway is active here.
Class: Metabolism > Metabolism of terpenoids and polyketides

## Reactions
  dTDP-glucose => dTDP-4-oxo-6-deoxy-D-glucose. dTDP-glucose <=> dTDP-4-oxo-6-deoxy-D-glucose + H2O (R06513, EC 4.2.1.46). Catalysed by dTDP-glucose 4,6-dehydratase: rfbB (AB8735_02160), rfbB (AB8735_05345), rfbB (AB8735_31245).
  dTDP-4-oxo-6-deoxy-D-glucose => dTDP-3,4-dioxo-2,6-dideoxy-D-glucose. dTDP-4-oxo-6-deoxy-D-glucose <=> dTDP-3,4-dioxo-2,6-dideoxy-D-glucose + H2O (R05518, EC 4.2.1.159). Catalysed by dTDP-4-dehydro-6-deoxy-alpha-D-glucopyranose 2,3-dehydratase: AB8735_31280.
